A KEGG organism pathway
Organism: Staphylococcus succinus (Prokaryotes > Bacteria > Bacilli > Staphylococcus)
Projected from a reference pathway through KEGG orthologs, so not all of it need apply to this organism.
Only part of this genome's gene assignments is listed here.

## Reactions
* UDP-alpha-D-galactose <=> UDP-glucose. UDP-glucose <=> UDP-alpha-D-galactose (R00291, EC 5.1.3.2). Catalysed by UDP-glucose 4-epimerase: galE (ACSSAF_03210).
* D-Tagatose 6-phosphate <=> D-Tagatose 1,6-bisphosphate. D-Tagatose 6-phosphate + ATP <=> D-Tagatose 1,6-bisphosphate + ADP (R03236, EC 2.7.1.11). Catalysed by 6-phosphofructokinase 1: pfkA (ACSSAF_05665).
* D-Tagatose 6-phosphate <=> D-Tagatose 1,6-bisphosphate. CTP + D-Tagatose 6-phosphate <=> CDP + D-Tagatose 1,6-bisphosphate (R03237, EC 2.7.1.11). Catalysed by 6-phosphofructokinase 1: pfkA.
* D-Tagatose 6-phosphate <=> D-Tagatose 1,6-bisphosphate. UTP + D-Tagatose 6-phosphate <=> UDP + D-Tagatose 1,6-bisphosphate (R03238, EC 2.7.1.11). Catalysed by 6-phosphofructokinase 1: pfkA.
* D-Tagatose 6-phosphate <=> D-Tagatose 1,6-bisphosphate. ITP + D-Tagatose 6-phosphate <=> IDP + D-Tagatose 1,6-bisphosphate (R03239, EC 2.7.1.11). Catalysed by 6-phosphofructokinase 1: pfkA.
* D-Galactose <=> D-Tagatose (R13545, EC 5.3.1.4). Catalysed by L-arabinose isomerase: araA (ACSSAF_01095).
* D-Glucose 1-phosphate <=> UDP-glucose. UTP + D-Glucose 1-phosphate <=> Diphosphate + UDP-glucose (R00289, EC 2.7.7.9). Catalysed by UTP--glucose-1-phosphate uridylyltransferase: galU (ACSSAF_10700).

This pathway is Galactose metabolism - Staphylococcus succinus.
KEGG pathway ssuc00052
Class: Metabolism > Carbohydrate metabolism

## Modules complete in this genome
* Galactose degradation, Leloir pathway, galactose => alpha-D-glucose-1P (M00632)
